MapMan bin: Protein translocation > nucleus > nucleocytoplasmic transport > nuclear pore complex (NPC) > outer ring > scaffold nucleoporin (NUP107)
Species: Coffea canephora
Database: MapMan bin assignment (PLAZA 5.0)
Identifier: 23.5.1.1.1.2
Parent bin: Protein translocation > nucleus > nucleocytoplasmic transport > nuclear pore complex (NPC) > outer ring

Genes assigned to this bin (1):
- Cc04_g01040
